Glycosylphosphatidylinositol-anchor biosynthesis in Schizopora paradoxa

Class: Glycolipid biosynthesis. Proteins placed by automatic annotation (unreviewed entries).

Other members. Genes: SCHPADRAFT_1003159 (A0A0H2R5W9), SCHPADRAFT_881130 (A0A0H2R7L7), SCHPADRAFT_833478 (A0A0H2RD91), SCHPADRAFT_409348 (A0A0H2RM00), SCHPADRAFT_852771 (A0A0H2RMU7), SCHPADRAFT_903944 (A0A0H2RQ28), SCHPADRAFT_357691 (A0A0H2RVQ2), SCHPADRAFT_873241 (A0A0H2RX65), SCHPADRAFT_907431 (A0A0H2RYI0), SCHPADRAFT_907437 (A0A0H2RYI4), SCHPADRAFT_866733 (A0A0H2S343), SCHPADRAFT_898299 (A0A0H2S7P1), SCHPADRAFT_897629 (A0A0H2S7T3), SCHPADRAFT_818463 (A0A0H2SQ69)
